Organism: Homo sapiens
Evidence: text mining, prediction, high-throughput screens or automatic expansion of pathway diagrams; not curated as such by hand

Text-mined or predicted regulation:
1. FOSB+JUN complex induces transcription of [this gene product] [ExTRI; PMID 9249061]
2. FOSB+JUNB complex induces transcription of [this gene product] [ExTRI; PMID 9249061]
3. FOSB+JUND complex induces transcription of [this gene product] [ExTRI; PMID 9249061]
4. FOSL1+JUN complex induces transcription of [this gene product] [ExTRI; PMID 9249061]
5. FOSL1+JUNB complex induces transcription of [this gene product] [ExTRI; PMID 9249061]
6. FOSL1+JUND complex induces transcription of [this gene product] [ExTRI; PMID 9249061]
7. FOSL2+JUN complex induces transcription of [this gene product] [ExTRI; PMID 9249061]
8. FOSL2+JUNB complex induces transcription of [this gene product] [ExTRI; PMID 9249061]
9. FOSL2+JUND complex induces transcription of [this gene product] [ExTRI; PMID 9249061]
10. FOS+JUN complex induces transcription of [this gene product] [ExTRI; PMID 9249061]
11. FOS+JUNB complex induces transcription of [this gene product] [ExTRI; PMID 9249061]
12. FOS+JUND complex induces transcription of [this gene product] [ExTRI; PMID 9249061]
13. JUN complex induces transcription of [this gene product] [ExTRI; PMID 9249061]
14. JUNB complex induces transcription of [this gene product] [ExTRI; PMID 9249061]
15. JUNB+JUND complex induces transcription of [this gene product] [ExTRI; PMID 9249061]
16. JUND complex induces transcription of [this gene product] [ExTRI; PMID 9249061]
17. JUN+JUNB complex induces transcription of [this gene product] [ExTRI; PMID 9249061]
18. JUN+JUND complex induces transcription of [this gene product] [ExTRI; PMID 9249061]
19. POU3F2 (POU domain, class 3, transcription factor 2) induces transcription of [this gene product] [ExTRI; PMID 9721210]
20. POU4F1 (POU domain, class 4, transcription factor 1) induces transcription of [this gene product] [ExTRI; PMID 9721210]
21. TFE3 (Transcription factor E3) induces transcription of [this gene product] [ExTRI; PMID 9721210]
22. Transcription factors without a cited paper, each regulates transcription of [this gene product]: CEBPA, EGR1, ESR1, ETS1, FOS, FOXA1, FOXP1, GATA2, HNF4A, PRDM14, SPI1, STAT1, TAL1, TFAP2C [PAZAR, DoRothEA confidence D]; CTCF [ENCODE-proximal, PAZAR, DoRothEA confidence D]; EBF1, MAX, NFYA, NFYB, USF1, USF2 [ENCODE-distal]; GATA3 [PAZAR, ReMap, DoRothEA confidence B]; RAD21 [ENCODE-proximal]; TFAP2A [ReMap, DoRothEA confidence D]

Target: SGPL1
Identifier: O95470
Protein name: Sphingosine-1-phosphate lyase 1